Organism: Petunia axillaris
Source: MapMan bin assignment (PLAZA 5.0)

Genes assigned to this bin (1):
- Peaxi162Scf00714g00528

MapMan bin: Protein modification > lipidation > glycophosphatidylinositol (GPI) anchor addition > GPI transamidase complex > component PIG-U
Identifier: 18.3.4.2.4
Parent bin: Protein modification > lipidation > glycophosphatidylinositol (GPI) anchor addition > GPI transamidase complex
